Armc12
Organism: Rattus norvegicus (translated from human by orthology)
Identifier: B0BNC7

Regulation collected from pathway and interaction resources:
E2f4 regulates transcription of Armc12 [HTRIdb; PMID 17531812]